# LGI4
Organism: Macaca mulatta

Receptors in cell-cell communication lists:
1. ADAM11: listed by ConnectomeDB2025; inferred from the human pair; PMID 18974846, 20220021
2. ADAM22: listed by ConnectomeDB2025; inferred from the human pair; PMID 18974846, 20220021
3. ADAM23: listed by ConnectomeDB2025; inferred from the human pair; PMID 18974846, 20220021